Organism: Actinopolymorpha singaporensis. Proteins placed by automatic annotation (unreviewed entries).

Other members. Genes: SAMN04489717_0568 (A0A1H1LWG7)

Pathway: UDP-alpha-D-xylose biosynthesis (nucleotide-sugar biosynthesis) in Actinopolymorpha singaporensis.
